Pathway: Phosphotransferase system (PTS) - Tessaracoccus sp. T2.5-30
KEGG pathway tez02060
Organism: Tessaracoccus sp. T2.5-30 (Prokaryotes > Bacteria > Actinomycetota > Tessaracoccus)
Projected from a reference pathway through KEGG orthologs, so not all of it need apply to this organism.
Class: Environmental Information Processing > Membrane transport

[Interactions and regulation (reference wiring, genes placed by orthology)]
  BKM78_08450 [ptsI]/BKM78_10560 [ptsI] activates BKM78_08435 [ptsH]/BKM78_10555 [ptsH]/BKM78_11440 [ptsH] by phosphorylation.
  BKM78_08435 [ptsH]/BKM78_10555 [ptsH]/BKM78_11440 [ptsH] activates BKM78_00560 [crr], BKM78_07170 [bglF], BKM78_02315 [mtlA] and the complex of BKM78_10540 [srlE] + BKM78_10545 [srlB] + srlA by phosphorylation.
  BKM78_00560 [crr] is linked to D-Glucose 6-phosphate (relation type not given).
  BKM78_00560 [crr] is linked to Maltose 6'-phosphate/D-Glucose 6-phosphate (relation type not given).
  BKM78_07170 [bglF] is linked to Arbutin 6-phosphate/Salicin 6-phosphate (relation type not given).
  BKM78_00560 [crr] is linked to Arbutin 6-phosphate/Salicin 6-phosphate/6-Phospho-beta-D-glucosyl-(1,4)-D-glucose (relation type not given).
  BKM78_00560 [crr] is linked to N-Acetylmuramic acid 6-phosphate (relation type not given).
  BKM78_00560 [crr] is linked to alpha,alpha'-Trehalose 6-phosphate (relation type not given).
  The complex of BKM78_10540 [srlE] + BKM78_10545 [srlB] + srlA is linked to Sorbitol 6-phosphate (relation type not given).
  BKM78_02315 [mtlA] is linked to D-Mannitol 1-phosphate (relation type not given).
  BKM78_08450 [ptsI]/BKM78_10560 [ptsI] activates BKM78_07175 [fruB] group (BKM78_07175 [fruB], BKM78_08435 [ptsH], BKM78_10555 [ptsH], BKM78_11440 [ptsH]) by phosphorylation.
  D-Glucose is linked to BKM78_00560 [crr] (relation type not given).
  BKM78_06015 [fruK]/BKM78_08440 [fruK] is linked to beta-D-Fructose 1,6-bisphosphate (relation type not given).
  Maltose/D-Glucose is linked to BKM78_00560 [crr] (relation type not given).
  Arbutin/Salicin is linked to BKM78_07170 [bglF] (relation type not given).
  Arbutin/Salicin/Cellobiose is linked to BKM78_00560 [crr] (relation type not given).
  alpha,alpha-Trehalose is linked to BKM78_00560 [crr] (relation type not given).
  N-Acetylmuramate is linked to BKM78_00560 [crr] (relation type not given).
  D-Sorbitol is linked to the complex of BKM78_10540 [srlE] + BKM78_10545 [srlB] + srlA (relation type not given).
  Mannitol is linked to BKM78_02315 [mtlA] (relation type not given).

[Genes]
  BKM78_08450: phosphoenolpyruvate--protein phosphotransferase [K08483; EC 2.7.3.9]
  BKM78_10560: phosphoenolpyruvate--protein phosphotransferase [K08483; EC 2.7.3.9]
  BKM78_08435: HPr family phosphocarrier protein [K02784]
  BKM78_10555: HPr family phosphocarrier protein [K02784]
  BKM78_11440: HPr family phosphocarrier protein [K02784]
  BKM78_00560: PTS glucose transporter subunit IIA [K02777; EC 2.7.1.-]
  BKM78_07170: PTS sugar transporter subunit IIABC [K02757; EC 2.7.1.-]
  BKM78_02315: PTS fructose transporter subunit IIA [K02800; EC 2.7.1.197]
  BKM78_10545: PTS sorbitol transporter subunit IIA [K02781; EC 2.7.1.198]
  BKM78_10540: PTS sorbitol transporter subunit IIB [K02782; EC 2.7.1.198]
  srlA (BKM78_10535): PTS glucitol/sorbitol transporter subunit IIC [K02783]
  BKM78_07175: phosphoenolpyruvate--protein phosphotransferase [K23993; EC 2.7.3.9, 2.7.1.202]
  BKM78_06015: hypothetical protein [K00882; EC 2.7.1.56]
  BKM78_08440: hypothetical protein [K00882; EC 2.7.1.56]
